Organism: Methylotuvimicrobium alcaliphilum 20Z. Proteins placed by automatic annotation (unreviewed entries).

Sub-pathway: XMP from IMP
Step 1 of 1: IMP dehydrogenase (EC 1.1.1.205). Genes: guaB (MEALZ_0101, G4SUH9)
  IMP + NAD(+) + H2O = XMP + NADH + H(+) [RHEA:11708]

Pathway: XMP biosynthesis via de novo pathway (purine metabolism) in Methylotuvimicrobium alcaliphilum 20Z.
